LPS lipid A biosynthesis in Candidatus Brocadia fulgida

Class: Bacterial outer membrane biogenesis. Proteins placed by automatic annotation (unreviewed entries).

Member: UDP-3-O-(3-hydroxymyristoyl)glucosamine N-acyltransferase (EC 2.3.1.191). Genes: lpxD (BROFUL_02754, A0A0M2URQ2), lpxD (BROFUL_01970, A0A0M2UUL2)
  a UDP-3-O-[(3R)-3-hydroxyacyl]-alpha-D-glucosamine + a (3R)-hydroxyacyl-[ACP] = a UDP-2-N,3-O-bis[(3R)-3-hydroxyacyl]-alpha-D-glucosamine + holo-[ACP] + H(+) [RHEA:53836]
